EMBL GEMs Polaribacter dokdonensis DSW 5: Pentose phosphate pathway
Organism: Polaribacter dokdonensis DSW 5
11 reactions and 10 genes.
The model file names no subsystems; reactions are grouped by the subsystem or pathway that their identifiers have in BiGG, VMH, KEGG or MetaCyc, so a group may be only a fragment of its pathway.

1. 2-dehydro-3-deoxy-phosphogluconate aldolase, EC 4.1.2.55
   2-Dehydro-3-deoxy-D-gluconate 6-phosphate → Glyceraldehyde 3-phosphate + Pyruvate  (cytosol)
   Genes: WP_053973561.1

2. Transaldolase, EC 2.2.1.2
   Glyceraldehyde 3-phosphate + Sedoheptulose 7-phosphate ⇌ D-Erythrose 4-phosphate + D-Fructose 6-phosphate  (cytosol)
   Genes: WP_015480575.1

3. Sedoheptulose 1,7-bisphosphate D-glyceraldehyde-3-phosphate-lyase, EC 4.1.2.13
   Sedoheptulose 1,7-bisphosphate ⇌ Dihydroxyacetone phosphate + D-Erythrose 4-phosphate  (cytosol)
   Genes: WP_053973398.1

4. Transketolase, EC 2.2.1.1
   D-Erythrose 4-phosphate + D-Xylulose 5-phosphate ⇌ D-Fructose 6-phosphate + Glyceraldehyde 3-phosphate  (cytosol)
   Genes: WP_053974671.1 and WP_053975351.1

5. Transketolase, EC 2.2.1.1
   Alpha-D-Ribose 5-phosphate + D-Xylulose 5-phosphate ⇌ Glyceraldehyde 3-phosphate + Sedoheptulose 7-phosphate  (cytosol)
   Genes: WP_053974671.1 and WP_053975351.1

6. Phosphofructokinase (s7p), EC 2.7.1.11
   ATP + Sedoheptulose 7-phosphate → ADP + H+ + Sedoheptulose 1,7-bisphosphate  (cytosol)
   Genes: WP_053974954.1

7. Beta-D-Glucose-6-phosphate NADP+ 1-oxoreductase, EC 1.1.1.49
   Nicotinamide adenine dinucleotide phosphate + Beta D glucose 6 phosphate → 6-phospho-D-glucono-1,5-lactone + H+ + Nicotinamide adenine dinucleotide phosphate - reduced  (cytosol)

8. 6-phosphogluconolactonase, EC 3.1.1.31
   6-phospho-D-glucono-1,5-lactone + H2O → 6-Phospho-D-gluconate + H+  (cytosol)
   Genes: WP_053973079.1

9. Phosphogluconate dehydrogenase, EC 1.1.1.44
   6-Phospho-D-gluconate + Nicotinamide adenine dinucleotide phosphate → CO2 + Nicotinamide adenine dinucleotide phosphate - reduced + D-Ribulose 5-phosphate  (cytosol)
   Genes: WP_053973616.1

10. Ribulose 5-phosphate 3-epimerase, EC 5.1.3.1
   D-Ribulose 5-phosphate ⇌ D-Xylulose 5-phosphate  (cytosol)
   Genes: WP_053973283.1

11. Ribose-5-phosphate isomerase, EC 5.3.1.6
   Alpha-D-Ribose 5-phosphate ⇌ D-Ribulose 5-phosphate  (cytosol)
   Genes: WP_053973797.1